Amino acid metabolism > biosynthesis > pyruvate family > pyruvate-derived amino acids > leucine > isopropylmalate isomerase heterodimer > large subunit
Cardamine hirsuta, MapMan bin assignment (PLAZA 5.0)

Identifier: 4.1.3.2.5.2.1
Parent bin: Amino acid metabolism > biosynthesis > pyruvate family > pyruvate-derived amino acids > leucine > isopropylmalate isomerase heterodimer

Genes assigned to this bin (1):
- CARHR219070
